MapMan bin: Chromatin organisation > post-translational histone modification > histone methylation > lysine methylation > class-I histone methyltransferase activities > PRC2 histone methylation complex > associated protein factors > chromatin-silencing modulator (ALP1)
Species: Oryza sativa Japonica Group
Database: MapMan bin assignment (MapMan store resource 541)
Identifier: 12.3.1.1.2.1.2.4
Parent bin: Chromatin organisation > post-translational histone modification > histone methylation > lysine methylation > class-I histone methyltransferase activities > PRC2 histone methylation complex > associated protein factors

Genes assigned to this bin (1):
- LOC4342530 (protein ANTAGONIST OF LIKE HETEROCHROMATIN PROTEIN 1)
